Pathway: Cyanoamino acid metabolism - Pyrococcus sp. ST04
KEGG pathway pys00460
Organism: Pyrococcus sp. ST04 (Prokaryotes > Archaea > Methanobacteriota > Pyrococcus)
The steps and any description are KEGG's general ones. This genome's genes are matched to them by orthology.
Class: Metabolism > Metabolism of other amino acids

Reactions
  L-Asparagine => L-Aspartate. L-Asparagine + H2O <=> L-Aspartate + Ammonia (R00485, EC 3.5.1.1). Catalysed by L-asparaginase: Py04_0141; L-asparaginase / beta-aspartyl-peptidase: Py04_0296.
  Glycine <=> L-Serine. 5,10-Methylenetetrahydrofolate + Glycine + H2O <=> Tetrahydrofolate + L-Serine (R00945, EC 2.1.2.1). Catalysed by glycine hydroxymethyltransferase: Py04_1543.

Compounds on the reference map, across all species
Ammonia; Glycine; L-Aspartate; L-Serine; L-Phenylalanine; L-Tyrosine; L-Cysteine; L-Asparagine; L-Valine; Glutamate; L-Isoleucine; Formamide; Mandelonitrile; Prunasin; Hydrogen cyanide; Alanine; Linamarin; 3-Cyano-L-alanine; Acetone cyanohydrin; N-Hydroxy-L-tyrosine; (E)-2-Methylpropanal oxime; (S)-4-Hydroxymandelonitrile; (E)-4-Hydroxyphenylacetaldoxime; Dhurrin; 3-Aminopropiononitrile; gamma-Glutamyl-beta-cyanoalanine; alpha-Aminopropiononitrile; gamma-Amino-gamma-cyanobutanoate; gamma-Glutamyl-beta-aminopropiononitrile; Amygdalin; Lotaustralin; N,N-Dihydroxy-L-tyrosine; Phenylacetonitrile; (Z)-Phenylacetaldehyde oxime; (2R)-2-Hydroxy-2-methylbutanenitrile; (E)-2-Methylbutanal oxime; N-Hydroxy-L-phenylalanine; (E)-Phenylacetaldoxime; N,N-Dihydroxy-L-phenylalanine; N-Hydroxy-L-isoleucine; N,N-Dihydroxy-L-isoleucine; (Z)-2-Methylbutanal oxime; N-Hydroxy-L-valine; N,N-Dihydroxy-L-valine; (Z)-2-Methylpropanal oxime

Related pathways
  Alanine, aspartate and glutamate metabolism; Glycine, serine and threonine metabolism; Cysteine and methionine metabolism; Valine, leucine and isoleucine biosynthesis; Tyrosine metabolism; Phenylalanine metabolism; beta-Alanine metabolism; Selenocompound metabolism; D-Amino acid metabolism; Glutathione metabolism; Nitrogen metabolism
